Organism: Nocardia cerradoensis. Proteins placed by automatic annotation (unreviewed entries).

Other members. Genes: lspA (B7C42_03710, A0A231H5L6)

Pathway: lipoprotein biosynthesis (signal peptide cleavage) (protein modification) in Nocardia cerradoensis.
